Glycerolipid metabolism in Myotis brandtii

Class: Lipid metabolism. Proteins placed by automatic annotation (unreviewed entries).

Member: diacylglycerol kinase (ATP) (EC 2.7.1.107). Genes: D623_10015259 (S7NG25)
  a 1,2-diacyl-sn-glycerol + ATP = a 1,2-diacyl-sn-glycero-3-phosphate + ADP + H(+) [RHEA:10272]
  1,2-di-(9Z-octadecenoyl)-sn-glycerol + ATP = 1,2-di-(9Z-octadecenoyl)-sn-glycero-3-phosphate + ADP + H(+) [RHEA:40327]
Member: diacylglycerol kinase (ATP) (EC 2.7.1.107). Genes: D623_10008641 (S7Q9X2)
  a 1,2-diacyl-sn-glycerol + ATP = a 1,2-diacyl-sn-glycero-3-phosphate + ADP + H(+) [RHEA:10272]
  1,2-di-(9Z-octadecenoyl)-sn-glycerol + ATP = 1,2-di-(9Z-octadecenoyl)-sn-glycero-3-phosphate + ADP + H(+) [RHEA:40327]
  1-octadecanoyl-2-(5Z,8Z,11Z,14Z-eicosatetraenoyl)-sn-glycerol + ATP = 1-octadecanoyl-2-(5Z,8Z,11Z,14Z-eicosatetraenoyl)-sn-glycero-3-phosphate + ADP + H(+) [RHEA:40323]
  1-octadecanoyl-2-(9Z,12Z)-octadecadienoyl-sn-glycerol + ATP = 1-octadecanoyl-2-(9Z,12Z-octadecadienoyl)-sn-glycero-3-phosphate + ADP + H(+) [RHEA:40339]
Member: diacylglycerol kinase (ATP) (EC 2.7.1.107); alkylglycerol kinase (EC 2.7.1.93). Genes: D623_10009157 (S7NA96)
  a 1,2-diacyl-sn-glycerol + ATP = a 1,2-diacyl-sn-glycero-3-phosphate + ADP + H(+) [RHEA:10272]
  1,2-di-(9Z-octadecenoyl)-sn-glycerol + ATP = 1,2-di-(9Z-octadecenoyl)-sn-glycero-3-phosphate + ADP + H(+) [RHEA:40327]
  1-octadecanoyl-2-(5Z,8Z,11Z,14Z-eicosatetraenoyl)-sn-glycerol + ATP = 1-octadecanoyl-2-(5Z,8Z,11Z,14Z-eicosatetraenoyl)-sn-glycero-3-phosphate + ADP + H(+) [RHEA:40323]
  1,2-didecanoyl-sn-glycerol + ATP = 1,2-didecanoyl-sn-glycero-3-phosphate + ADP + H(+) [RHEA:43428]
  a 1-O-alkyl-sn-glycerol + ATP = a 1-O-alkyl-sn-glycero-3-phosphate + ADP + H(+) [RHEA:16937]
  1-O-hexadecyl-sn-glycerol + ATP = 1-O-hexadecyl-sn-glycero-3-phosphate + ADP + H(+) [RHEA:41672]
  1-O-hexadecyl-2-acetyl-sn-glycerol + ATP = 1-O-hexadecyl-2-acetyl-sn-glycero-3-phosphate + ADP + H(+) [RHEA:41676]
  1-O-alkyl-2-acyl-sn-glycerol + ATP = 1-O-alkyl-2-acyl-sn-glycero-3-phosphate + ADP + H(+) [RHEA:44072]
  1-O-hexadecyl-2-(9Z-octadecenoyl)-sn-glycerol + ATP = 1-O-hexadecyl-2-(9Z-octadecenoyl)-sn-glycero-3-phosphate + ADP + H(+) [RHEA:40407]
  1-O-hexadecyl-2-(5Z,8Z,11Z,14Z-eicosatetraenoyl)-sn-glycerol + ATP = 1-O-hexadecyl-2-(5Z,8Z,11Z,14Z-eicosatetraenoyl)-sn-glycero-3-phosphate + ADP + H(+) [RHEA:40403]
  1-hexadecanoyl-2-(9Z-octadecenoyl)-sn-glycerol + ATP = 1-hexadecanoyl-2-(9Z-octadecenoyl)-sn-glycero-3-phosphate + ADP + H(+) [RHEA:43416]
  2-(9Z-octadecenoyl)-glycerol + ATP = 2-(9Z-octadecenoyl)-sn-glycero-3-phosphate + ADP + H(+) [RHEA:63328]
  1,2-dihexadecanoyl-sn-glycerol + ATP = 1,2-dihexadecanoyl-sn-glycero-3-phosphate + ADP + H(+) [RHEA:63324]
Member: diacylglycerol kinase (ATP) (EC 2.7.1.107). Genes: D623_10020695 (S7N3L1)
  a 1,2-diacyl-sn-glycerol + ATP = a 1,2-diacyl-sn-glycero-3-phosphate + ADP + H(+) [RHEA:10272]
  1,2-di-(9Z-octadecenoyl)-sn-glycerol + ATP = 1,2-di-(9Z-octadecenoyl)-sn-glycero-3-phosphate + ADP + H(+) [RHEA:40327]
  1-octadecanoyl-2-(9Z,12Z)-octadecadienoyl-sn-glycerol + ATP = 1-octadecanoyl-2-(9Z,12Z-octadecadienoyl)-sn-glycero-3-phosphate + ADP + H(+) [RHEA:40339]
  1-eicosanoyl-2-(5Z,8Z,11Z,14Z)-eicosatetraenoyl-sn-glycerol + ATP = 1-eicosanoyl-2-(5Z,8Z,11Z,14Z)-eicosatetraenoyl-sn-glycero-3-phosphate + ADP + H(+) [RHEA:40331]
  1,2-di-(5Z,8Z,11Z,14Z)-eicosatetraenoyl-sn-glycerol + ATP = 1,2-di-(5Z,8Z,11Z,14Z)-eicosatetraenoyl-sn-glycero-3-phosphate + ADP + H(+) [RHEA:40351]
  1-hexadecanoyl-2-(5Z,8Z,11Z,14Z-eicosatetraenoyl)-sn-glycerol + ATP = 1-hexadecanoyl-2-(5Z,8Z,11Z,14Z-eicosatetraenoyl)-sn-glycero-3-phosphate + ADP + H(+) [RHEA:40335]
  1,2-di-(9Z,12Z-octadecadienoyl)-sn-glycerol + ATP = 1,2-di-(9Z,12Z-octadecadienoyl)-sn-glycero-3-phosphate + ADP + H(+) [RHEA:40355]
Member. Genes: D623_10021653 (S7NU27)
  1,2-di-(9Z-octadecenoyl)-sn-glycerol + ATP = 1,2-di-(9Z-octadecenoyl)-sn-glycero-3-phosphate + ADP + H(+) [RHEA:40327]
Member: diacylglycerol kinase (ATP) (EC 2.7.1.107). Genes: D623_10010889 (S7MQP1), D623_10015488 (S7NNF0)
  1,2-di-(9Z-octadecenoyl)-sn-glycerol + ATP = 1,2-di-(9Z-octadecenoyl)-sn-glycero-3-phosphate + ADP + H(+) [RHEA:40327]
  a 1,2-diacyl-sn-glycerol + ATP = a 1,2-diacyl-sn-glycero-3-phosphate + ADP + H(+) [RHEA:10272]
Member: diacylglycerol kinase (ATP) (EC 2.7.1.107); ceramide kinase (EC 2.7.1.138); acylglycerol kinase (EC 2.7.1.94). Genes: D623_10020768 (S7PXA5)
  1,2-di-(9Z-octadecenoyl)-sn-glycerol + ATP = 1,2-di-(9Z-octadecenoyl)-sn-glycero-3-phosphate + ADP + H(+) [RHEA:40327]
  a 1,2-diacyl-sn-glycerol + ATP = a 1,2-diacyl-sn-glycero-3-phosphate + ADP + H(+) [RHEA:10272]
  an N-acylsphing-4-enine + ATP = an N-acylsphing-4-enine 1-phosphate + ADP + H(+) [RHEA:17929]
  1-hexadecanoyl-sn-glycerol + ATP = 1-hexadecanoyl-sn-glycero-3-phosphate + ADP + H(+) [RHEA:43308]
  N-(hexanoyl)sphing-4-enine + ATP = N-hexanoylsphing-4-enine 1-phosphate + ADP + H(+) [RHEA:43312]
  2-(5Z,8Z,11Z,14Z-eicosatetraenoyl)-glycerol + ATP = 2-(5Z,8Z,11Z,14Z-eicosatetraenoyl)-sn-glycero-3-phosphate + ADP + H(+) [RHEA:43316]
  a 2-acylglycerol + ATP = a 2-acyl-sn-glycerol 3-phosphate + ADP + H(+) [RHEA:39847]
  1-(9Z-octadecenoyl)-sn-glycerol + ATP = 1-(9Z-octadecenoyl)-sn-glycero-3-phosphate + ADP + H(+) [RHEA:41079]
  a 1-acyl-sn-glycerol + ATP = a 1-acyl-sn-glycero-3-phosphate + ADP + H(+) [RHEA:33747]
  1-(5Z,8Z,11Z,14Z-eicosatetraenoyl)-sn-glycerol + ATP = 1-(5Z,8Z,11Z,14Z-eicosatetraenoyl)-sn-glycero-3-phosphate + ADP + H(+) [RHEA:43328]
  a monoacylglycerol + ATP = a monoacyl-sn-glycero-3-phosphate + ADP + H(+) [RHEA:19293]
Member: diacylglycerol kinase (ATP) (EC 2.7.1.107). Genes: D623_10031761 (S7PKY5)
  1,2-di-(9Z-octadecenoyl)-sn-glycerol + ATP = 1,2-di-(9Z-octadecenoyl)-sn-glycero-3-phosphate + ADP + H(+) [RHEA:40327]
  a 1,2-diacyl-sn-glycerol + ATP = a 1,2-diacyl-sn-glycero-3-phosphate + ADP + H(+) [RHEA:10272]
  1-octadecanoyl-2-(5Z,8Z,11Z,14Z-eicosatetraenoyl)-sn-glycerol + ATP = 1-octadecanoyl-2-(5Z,8Z,11Z,14Z-eicosatetraenoyl)-sn-glycero-3-phosphate + ADP + H(+) [RHEA:40323]
  1,2-didecanoyl-sn-glycerol + ATP = 1,2-didecanoyl-sn-glycero-3-phosphate + ADP + H(+) [RHEA:43428]
